One subsystem of EMBL GEMs Arcobacter thereius LMG 24486, a genome-scale metabolic model of Arcobacter thereius LMG 24486: 32 reactions and 8 genes.
The model file names no subsystems; reactions are grouped by the subsystem or pathway that their identifiers have in BiGG, VMH, KEGG or MetaCyc, so a group may be only a fragment of its pathway.

1. Acetyl-CoA carboxylase, EC 6.4.1.2
   Acetyl-CoA + ATP + Bicarbonate => ADP + H+ + Malonyl-CoA + Phosphate  (cytosol)

2. Malonyl-CoA-ACP transacylase, EC 2.3.1.86
   Acyl carrier protein + Malonyl-CoA <=> CoA + Malonyl-[acyl-carrier protein]  (cytosol)
   Genes: WP_066390146.1

3. Fatty acid biosynthesis (n-C14:0)
   Acetoacetyl-ACP + 17 H+ + 5 Malonyl-[acyl-carrier protein] + 12 NADPH => 5 Acyl carrier protein + 5 CO2 + 6 H2O + Myristoyl-ACP (n-C14:0ACP) + 12 NADP+  (cytosol)
   Genes: WP_066172611.1 and WP_066180692.1 and WP_066182720.1 and WP_066182723.1

4. Acetyl-CoA ACP transacylase, EC 2.3.1.86
   Acyl carrier protein + Acetyl-CoA <=> Acetyl-ACP + CoA  (cytosol)
   Genes: WP_066180980.1

5. Beta-ketoacyl-ACP synthase, EC 2.3.1.86
   Acetyl-ACP + H+ + Malonyl-[acyl-carrier protein] => Acyl carrier protein + Acetoacetyl-ACP + CO2  (cytosol)
   Genes: WP_066182720.1

6. Fatty acid biosynthesis (n-C16:0)
   Acetoacetyl-ACP + 20 H+ + 6 Malonyl-[acyl-carrier protein] + 14 NADPH => 6 Acyl carrier protein + 6 CO2 + 7 H2O + 14 NADP+ + Palmitoyl-ACP (n-C16:0ACP)  (cytosol)
   Genes: WP_066172611.1 and WP_066180692.1 and WP_066182720.1 and WP_066182723.1

7. Fatty acid biosynthesis (n-C18:1)
   Acetoacetyl-ACP + 22 H+ + 7 Malonyl-[acyl-carrier protein] + 15 NADPH => 7 Acyl carrier protein + 7 CO2 + 8 H2O + 15 NADP+ + Cis-octadec-11-enoyl-[acyl-carrier protein] (n-C18:1)  (cytosol)
   Genes: WP_066172611.1 and WP_066180692.1 and WP_066182720.1 and WP_066182723.1

8. Beta-ketoacyl-ACP synthase (2), EC 2.3.1.180
   Acetyl-CoA + H+ + Malonyl-[acyl-carrier protein] => Acetoacetyl-ACP + CO2 + CoA  (cytosol)
   Genes: WP_066180980.1

9. 3-hydroxy-myristoyl-ACP synthesis
   Dodecanoyl-ACP (n-C12:0ACP) + 2 H+ + Malonyl-[acyl-carrier protein] + NADPH => (R)-3-Hydroxytetradecanoyl-[acyl-carrier protein] + Acyl carrier protein + CO2 + NADP+  (cytosol)

10. Acyl-CoA dehydrogenase (butanoyl-CoA), EC 1.3.99.3
   Butanoyl-CoA + FAD <=> Crotonoyl-CoA + FADH2  (cytosol)
   Genes: WP_066246946.1

11. Acyl-CoA dehydrogenase (hexanoyl-CoA), EC 1.3.99.3
   FAD + Hexanoyl-CoA (n-C6:0CoA) <=> FADH2 + Trans-Hex-2-enoyl-CoA  (cytosol)
   Genes: WP_066246946.1

12. Acyl-CoA dehydrogenase (octanoyl-CoA), EC 1.3.99.3
   FAD + Octanoyl-CoA (n-C8:0CoA) <=> FADH2 + Trans-Oct-2-enoyl-CoA  (cytosol)

13. 3-hydroxyacyl-CoA dehydratase (3-hydroxyoctanoyl-CoA), EC 4.2.1.74
   (S)-3-Hydroxyoctanoyl-CoA <=> H2O + Trans-Oct-2-enoyl-CoA  (cytosol)

14. Acyl-CoA dehydrogenase (tetradecanoyl-CoA), EC 1.3.99.3
   FAD + Tetradecanoyl-CoA (n-C14:0CoA) <=> FADH2 + Trans-Tetradec-2-enoyl-CoA  (cytosol)

15. 3-cis-2-trans-enoyl-CoA isomerase, EC 5.3.3.8
   Tetradecenoyl-CoA (n-C14:1CoA) <=> Trans-Tetradec-2-enoyl-CoA  (cytosol)
   Genes: WP_066184892.1

16. 3-hydroxyacyl-CoA dehydratase (3-hydroxytetradecanoyl-CoA), EC 4.2.1.74
   (S)-3-Hydroxytetradecanoyl-CoA <=> H2O + Trans-Tetradec-2-enoyl-CoA  (cytosol)

17. 3-cis-2-trans-enoyl-CoA isomerase, EC 5.3.3.8
   Hexadecenoyl-CoA (n-C16:1CoA) <=> Trans-Hexadec-2-enoyl-CoA  (cytosol)
   Genes: WP_066184892.1

18. 3-cis-2-trans-enoyl-CoA isomerase, EC 5.3.3.8
   Octadecenoyl-CoA (n-C18:1CoA) <=> Trans-Octadec-2-enoyl-CoA  (cytosol)
   Genes: WP_066184892.1

19. 3-hydroxyacyl-CoA dehydrogenase (3-oxooctanoyl-CoA), EC 1.1.1.35
   (S)-3-Hydroxyoctanoyl-CoA + NAD+ => 3-Oxooctanoyl-CoA + H+ + NADH  (cytosol)
   Genes: WP_066184892.1

20. 3-hydroxyacyl-CoA dehydrogenase (3-oxotetradecanoyl-CoA), EC 1.1.1.35
   (S)-3-Hydroxytetradecanoyl-CoA + NAD+ => 3-Oxotetradecanoyl-CoA + H+ + NADH  (cytosol)
   Genes: WP_066184892.1

21. 3-hydroxyacyl-CoA dehydrogenase (acetoacetyl-CoA), EC 1.1.1.35
   Acetoacetyl-CoA + H+ + NADH <=> (S)-3-Hydroxybutanoyl-CoA + NAD+  (cytosol)

22. 3-hydroxyacyl-CoA dehydrogenase (acetoacetyl-CoA), EC 1.1.1.35
   (S)-3-Hydroxybutanoyl-CoA + NAD+ => Acetoacetyl-CoA + H+ + NADH  (cytosol)
   Genes: WP_066184892.1

23. 3-hydroxyacyl-CoA dehydrogenase (3-oxohexanoyl-CoA), EC 1.1.1.35
   3-Oxohexanoyl-CoA + H+ + NADH <=> (S)-3-Hydroxyhexanoyl-CoA + NAD+  (cytosol)

24. 3-hydroxyacyl-CoA dehydrogenase (3-oxohexanoyl-CoA), EC 1.1.1.35
   (S)-3-Hydroxyhexanoyl-CoA + NAD+ => 3-Oxohexanoyl-CoA + H+ + NADH  (cytosol)
   Genes: WP_066184892.1

25. 3-hydroxyacyl-CoA dehydrogenase (3-oxodecanoyl-CoA), EC 1.1.1.35
   3-Oxodecanoyl-CoA + H+ + NADH <=> (S)-3-Hydroxydecanoyl-CoA + NAD+  (cytosol)

26. 3-hydroxyacyl-CoA dehydrogenase (3-oxodecanoyl-CoA), EC 1.1.1.35
   (S)-3-Hydroxydecanoyl-CoA + NAD+ => 3-Oxodecanoyl-CoA + H+ + NADH  (cytosol)
   Genes: WP_066184892.1

27. 3-hydroxyacyl-CoA dehydrogenase (3-oxododecanoyl-CoA), EC 1.1.1.35
   3-Oxododecanoyl-CoA + H+ + NADH <=> (S)-3-Hydroxydodecanoyl-CoA + NAD+  (cytosol)

28. 3-hydroxyacyl-CoA dehydrogenase (3-oxododecanoyl-CoA), EC 1.1.1.35
   (S)-3-Hydroxydodecanoyl-CoA + NAD+ => 3-Oxododecanoyl-CoA + H+ + NADH  (cytosol)
   Genes: WP_066184892.1

29. 3-hydroxyacyl-CoA dehydrogenase (3-oxohexadecanoyl-CoA), EC 1.1.1.35
   3-Oxohexadecanoyl-CoA + H+ + NADH <=> (S)-3-Hydroxyhexadecanoyl-CoA + NAD+  (cytosol)

30. 3-hydroxyacyl-CoA dehydrogenase (3-oxohexadecanoyl-CoA), EC 1.1.1.35
   (S)-3-Hydroxyhexadecanoyl-CoA + NAD+ => 3-Oxohexadecanoyl-CoA + H+ + NADH  (cytosol)
   Genes: WP_066184892.1

31. 3-hydroxyacyl-CoA dehydrogenase (3-oxooctadecanoyl-CoA), peroxisomal, EC 1.1.1.35
   3-Oxooctadecanoyl-CoA + H+ + NADH <=> (S)-3-Hydroxyoctadecanoyl-CoA + NAD+  (cytosol)

32. 3-hydroxyacyl-CoA dehydrogenase (3-oxooctadecanoyl-CoA), EC 1.1.1.35
   (S)-3-Hydroxyoctadecanoyl-CoA + NAD+ => 3-Oxooctadecanoyl-CoA + H+ + NADH  (cytosol)
   Genes: WP_066184892.1

Genes: WP_066246946.1, WP_066180980.1, WP_066172611.1, WP_066180692.1, WP_066182720.1, WP_066182723.1, WP_066184892.1, WP_066390146.1

Subsystem: Membrane Lipid Metabolism